Organism: Psychroflexus aurantiacus. Proteins placed by automatic annotation (unreviewed entries).

Sub-pathway: CTP from cytidine
Step 1 of 3: uridine/cytidine kinase (EC 2.7.1.48). Genes: udk (G3567_08705, A0A6B3R3S9)
  cytidine + ATP = CMP + ADP + H(+) [RHEA:24674]
  uridine + ATP = UMP + ADP + H(+) [RHEA:16825]

Pathway: CTP biosynthesis via salvage pathway (pyrimidine metabolism) in Psychroflexus aurantiacus.
